UDP-alpha-D-glucuronate biosynthesis in Chryseobacterium manosquense

Class: Nucleotide-sugar biosynthesis. Proteins placed by automatic annotation (unreviewed entries).

Sub-pathway: UDP-alpha-D-glucuronate from UDP-alpha-D-glucose
Step 1 of 1: UDP-glucose 6-dehydrogenase (EC 1.1.1.22). Genes: H0S70_13310 (A0A7H1DWC6)
  UDP-alpha-D-glucose + 2 NAD(+) + H2O = UDP-alpha-D-glucuronate + 2 NADH + 3 H(+) [RHEA:23596]
